Organism: Beta vulgaris subsp. vulgaris
Source: MapMan bin assignment (MapMan store resource 534)

Genes assigned to this bin (1):
- bv1_017260_frxk

MapMan bin: Protein modification > glycosylation > N-linked glycosylation > dolichol-phosphate-linked oligosaccharide precursor assembly > alpha-1,3-glucosyltransferase (ALG8)
Identifier: 18.1.1.4.10
Parent bin: Protein modification > glycosylation > N-linked glycosylation > dolichol-phosphate-linked oligosaccharide precursor assembly
